# Benzoate degradation - Actinoplanes ianthinogenes
KEGG pathway aih00362
Organism: Actinoplanes ianthinogenes (Prokaryotes > Bacteria > Actinomycetota > Actinoplanes)
Genes are placed on KEGG's reference pathway by orthology. The organism may not use every step.
Class: Metabolism > Xenobiotics biodegradation and metabolism

Reactions
- 2-Oxo-2,3-dihydrofuran-5-acetate => 3-Oxoadipate. 2-Oxo-2,3-dihydrofuran-5-acetate + H2O <=> 3-Oxoadipate (R02991, EC 3.1.1.24). Catalysed by 3-oxoadipate enol-lactonase / 4-carboxymuconolactone decarboxylase: Aiant_69290.
- Cyclohexane-1-carboxylate => trans-4-Hydroxycyclohexanecarboxylate. Cyclohexane-1-carboxylate + 2 Reduced ferredoxin + Oxygen + 2 H+ <=> trans-4-Hydroxycyclohexanecarboxylate + 2 Oxidized ferredoxin + H2O (R13327, EC 1.14.15.40). Catalysed by 3-phenylpropionate/trans-cinnamate dioxygenase ferredoxin reductase component: Aiant_04320.
- 2-Hydroxy-2,4-pentadienoate => 4-Hydroxy-2-oxopentanoate. 2-Hydroxy-2,4-pentadienoate + H2O <=> 4-Hydroxy-2-oxopentanoate (R02601, EC 4.2.1.80). Catalysed by 2-keto-4-pentenoate hydratase: Aiant_18960.
- 4-Hydroxy-2-oxopentanoate => Acetaldehyde + Pyruvate. Acetaldehyde + Pyruvate <=> 4-Hydroxy-2-oxopentanoate (R00750, EC 4.1.3.39). Catalysed by 4-hydroxy 2-oxovalerate aldolase: Aiant_18940.
- Acetaldehyde <=> Acetyl-CoA. Acetaldehyde + CoA + NAD+ <=> Acetyl-CoA + NADH + H+ (R00228, EC 1.2.1.10). Catalysed by acetaldehyde dehydrogenase: Aiant_18950.
- 2-Hydroxymuconate <=> gamma-Oxalocrotonate (R03966, EC 5.3.2.6). Catalysed by 4-oxalocrotonate tautomerase: Aiant_78370.
- Benzene-1,2,4-triol => 3-Hydroxy-cis,cis-muconate. Benzene-1,2,4-triol + Oxygen <=> 3-Hydroxy-cis,cis-muconate (R04061, EC 1.13.11.37). Catalysed by hydroxyquinol 1,2-dioxygenase: Aiant_77920.
- 2-Maleylacetate => 3-Oxoadipate. 3-Oxoadipate + NAD+ <=> 2-Maleylacetate + NADH + H+ (R02988, EC 1.3.1.32). Catalysed by maleylacetate reductase: Aiant_77910.
- 3-Oxoadipate => 3-Oxoadipyl-CoA. Succinyl-CoA + 3-Oxoadipate <=> Succinate + 3-Oxoadipyl-CoA (R02990, EC 2.8.3.6). Catalysed by 3-oxoadipate CoA-transferase, alpha subunit: catI (Aiant_77880); 3-oxoadipate CoA-transferase, beta subunit: catJ (Aiant_77870).
- 3-Oxoadipyl-CoA => Succinyl-CoA + Acetyl-CoA. Succinyl-CoA + Acetyl-CoA <=> CoA + 3-Oxoadipyl-CoA (R00829, EC 2.3.1.16). Catalysed by acetyl-CoA acyltransferase: atoB_2 (Aiant_18440), Aiant_18700, fadA_1 (Aiant_29080), fadA_3 (Aiant_87100).
- 2-Maleylacetate => 3-Oxoadipate. 3-Oxoadipate + NADP+ <=> 2-Maleylacetate + NADPH + H+ (R02989, EC 1.3.1.32). Catalysed by maleylacetate reductase: Aiant_77910.
- 3,4-Dihydroxybenzoate => 3-Carboxy-cis,cis-muconate. 3,4-Dihydroxybenzoate + Oxygen <=> 3-Carboxy-cis,cis-muconate (R01631, EC 1.13.11.3). Catalysed by protocatechuate 3,4-dioxygenase, alpha subunit: pcaG (Aiant_69270); protocatechuate 3,4-dioxygenase, beta subunit: pcaH (Aiant_69260).
- 3-Carboxy-cis,cis-muconate => 2-Carboxy-2,5-dihydro-5-oxofuran-2-acetate. 2-Carboxy-2,5-dihydro-5-oxofuran-2-acetate <=> 3-Carboxy-cis,cis-muconate (R03307, EC 5.5.1.2). Catalysed by 3-carboxy-cis,cis-muconate cycloisomerase: pcaB (Aiant_69280).
- 2-Carboxy-2,5-dihydro-5-oxofuran-2-acetate <=> 2-Oxo-2,3-dihydrofuran-5-acetate. 2-Carboxy-2,5-dihydro-5-oxofuran-2-acetate <=> 2-Oxo-2,3-dihydrofuran-5-acetate + CO2 (R03470, EC 4.1.1.44). Catalysed by 4-carboxymuconolactone decarboxylase: Aiant_54570, Aiant_73330, pcaC (Aiant_86270); 3-oxoadipate enol-lactonase / 4-carboxymuconolactone decarboxylase: Aiant_69290.
- Parapyruvate => Pyruvate. Parapyruvate <=> 2 Pyruvate (R00008, EC 4.1.3.17). Catalysed by 4-hydroxy-4-methyl-2-oxoglutarate aldolase: Aiant_13210, Aiant_15040.
- 4-Hydroxybenzoate <=> 3,4-Dihydroxybenzoate. 4-Hydroxybenzoate + Oxygen + NADPH + H+ <=> 3,4-Dihydroxybenzoate + NADP+ + H2O (R01298, EC 1.14.13.2). Catalysed by p-hydroxybenzoate 3-monooxygenase: pobA (Aiant_69240).
- 3-Hydroxypimeloyl-CoA => 3-Oxopimeloyl-CoA. 3-Hydroxypimeloyl-CoA + NAD+ <=> 3-Oxopimeloyl-CoA + NADH + H+ (R05305, EC 1.1.1.35). Catalysed by 3-hydroxyacyl-CoA dehydrogenase / enoyl-CoA hydratase / 3-hydroxybutyryl-CoA epimerase: Aiant_70960.
- 3-Oxopimeloyl-CoA => Glutaryl-CoA. 3-Oxopimeloyl-CoA + CoA <=> Glutaryl-CoA + Acetyl-CoA (R05586, EC 2.3.1.16). Catalysed by acetyl-CoA acyltransferase: atoB_2, Aiant_18700, fadA_1, fadA_3.
- Glutaryl-CoA => Crotonoyl-CoA. Glutaryl-CoA + Electron-transferring flavoprotein <=> Crotonoyl-CoA + Reduced electron-transferring flavoprotein + CO2 (R02488, EC 1.3.8.6). Catalysed by glutaryl-CoA dehydrogenase: Aiant_27790.
- Crotonoyl-CoA => (S)-3-Hydroxybutanoyl-CoA. (S)-3-Hydroxybutanoyl-CoA <=> Crotonoyl-CoA + H2O (R03026, EC 4.2.1.17). Catalysed by enoyl-CoA hydratase: Aiant_32380; 3-hydroxyacyl-CoA dehydrogenase / enoyl-CoA hydratase / 3-hydroxybutyryl-CoA epimerase: Aiant_70960.
- (S)-3-Hydroxybutanoyl-CoA => Acetoacetyl-CoA. (S)-3-Hydroxybutanoyl-CoA + NADP+ <=> Acetoacetyl-CoA + NADPH + H+ (R01976, EC 1.1.1.157). Catalysed by 3-hydroxybutyryl-CoA dehydrogenase: Aiant_32740.
- Acetoacetyl-CoA => Acetyl-CoA. 2 Acetyl-CoA <=> CoA + Acetoacetyl-CoA (R00238, EC 2.3.1.16, 2.3.1.9). Catalysed by acetyl-CoA C-acetyltransferase: atoB_1 (Aiant_13470), Aiant_16950, atoB_3 (Aiant_18680), Aiant_32580, atoB_4 (Aiant_51120), Aiant_70970, atoB_5 (Aiant_81110); acetyl-CoA acyltransferase: atoB_2, Aiant_18700, fadA_1, fadA_3.
- 3-Hydroxybenzoate => 2,5-Dihydroxybenzoate. 3-Hydroxybenzoate + Oxygen + NADH + H+ <=> 2,5-Dihydroxybenzoate + NAD+ + H2O (R02589, EC 1.14.13.24). Catalysed by 3-hydroxybenzoate 6-monooxygenase: Aiant_14280.
- (1E)-4-Oxobut-1-ene-1,2,4-tricarboxylate => 4-Carboxy-4-hydroxy-2-oxoadipate. 4-Carboxy-4-hydroxy-2-oxoadipate <=> (1E)-4-Oxobut-1-ene-1,2,4-tricarboxylate + H2O (R04478, EC 4.2.1.83). Catalysed by 4-oxalomesaconate hydratase: Aiant_15030.
- 4-Carboxy-4-hydroxy-2-oxoadipate <=> Oxaloacetate + Pyruvate (R00350, EC 4.1.3.17). Catalysed by 4-hydroxy-4-methyl-2-oxoglutarate aldolase: Aiant_13210, Aiant_15040.
- (1E)-4-Oxobut-1-ene-1,2,4-tricarboxylate <=> (1E,3E)-4-Hydroxybuta-1,3-diene-1,2,4-tricarboxylate (R07839, EC 5.3.2.8). Catalysed by 4-oxalomesaconate tautomerase: fldA (Aiant_15050).

Compounds on the reference map, across all species
Pyruvate; Acetyl-CoA; Oxaloacetate; Acetaldehyde; Catechol; Succinyl-CoA; Phenol; 4-Hydroxybenzoate; Benzoate; 2,3-Dihydroxybenzoate; 3,4-Dihydroxybenzoate; Acetoacetyl-CoA; Benzoyl-CoA; Glutaryl-CoA; Hydroquinone; 3-Hydroxybenzoate; 2-Hydroxy-2,4-pentadienoate; 2,5-Dihydroxybenzoate; 2-Hydroxymuconate semialdehyde; 3-Oxoadipate; Crotonoyl-CoA; Pimeloyl-CoA; (S)-3-Hydroxybutanoyl-CoA; 3-Carboxy-cis,cis-muconate; 2-Carboxy-2,5-dihydro-5-oxofuran-2-acetate; Benzene; Resorcinol; 2-Maleylacetate; 3-Oxoadipyl-CoA; Glutaconyl-1-CoA; cis,cis-Muconate; 2-Hydroxymuconate; 4-Methoxybenzoate; Benzene-1,2,4-triol; 4-Hydroxybenzoyl-CoA; gamma-Oxalocrotonate; 2-Oxo-2,3-dihydrofuran-5-acetate; 4-Hydroxy-2-oxopentanoate; 2-Pyrone-4,6-dicarboxylate; 3-Hydroxy-cis,cis-muconate; 4-Oxocyclohexanecarboxylate; cis-1,2-Dihydrobenzene-1,2-diol; 4-Carboxy-4-hydroxy-2-oxoadipate; (1E,3E)-4-Hydroxybuta-1,3-diene-1,2,4-tricarboxylate; trans-4-Hydroxycyclohexanecarboxylate; (1E)-4-Oxobut-1-ene-1,2,4-tricarboxylate; 3-Carboxy-2-hydroxymuconate semialdehyde; 4-Carboxy-2-hydroxymuconate semialdehyde; 3-Carboxy-2,5-dihydro-5-oxofuran-2-acetate; 2-Hydroxy-2-hydropyrone-4,6-dicarboxylate; Parapyruvate; 4-Methylene-2-oxoglutarate; (1R,6S)-1,6-Dihydroxycyclohexa-2,4-diene-1-carboxylate; Cyclohexa-1,5-diene-1-carbonyl-CoA; 2-Aminobenzenesulfonate; 3-Sulfocatechol; 3-Hydroxypimeloyl-CoA; 3-Oxopimeloyl-CoA; 6-Carboxyhex-2-enoyl-CoA; 6-Hydroxycyclohex-1-ene-1-carbonyl-CoA; Cyclohexa-2,5-diene-1-carbonyl-CoA; Cyclohexa-1,4-diene-1-carbonyl-CoA; Cyclohex-1-ene-1-carbonyl-CoA; 2-Hydroxycyclohexane-1-carbonyl-CoA; 2-Oxocyclohexane-1-carbonyl-CoA; 6-Oxocyclohex-1-ene-1-carbonyl-CoA; Cyclohexane-1-carboxylate; Cyclohexane-1-carbonyl-CoA; 5-Carboxy-2-pentenoyl-CoA; (S)-5-Oxo-2,5-dihydrofuran-2-acetate; 3,4-Didehydroadipyl-CoA; 3,4-Didehydroadipyl-CoA semialdehyde; 2,3-Epoxy-2,3-dihydrobenzoyl-CoA; 2,6-Dihydroxybenzoate; cis-4-Hydroxycyclohexane-1-carboxylate; 4-Oxocyclohex-2-ene-1-carboxylate; 4-Oxocyclohex-2,5-dienecarboxylate

Related pathways
- Glycolysis / Gluconeogenesis; Citrate cycle (TCA cycle); Tyrosine metabolism; Phenylalanine metabolism; Chlorocyclohexane and chlorobenzene degradation; Aminobenzoate degradation; Folate biosynthesis
